Organism: Marchantia polymorpha
Source: MapMan bin assignment (MapMan store resource 538)

Docking (1):
mapoly0198s0012

Large ribosomal subunit proteome (42):
mapoly0001s0445, mapoly0001s0539, mapoly0002s0127, mapoly0005s0032, mapoly0007s0262, mapoly0007s0267, mapoly0008s0076, mapoly0009s0030, mapoly0020s0151, mapoly0023s0175, mapoly0025s0100, mapoly0026s0002, mapoly0027s0032, mapoly0027s0066, mapoly0030s0026, mapoly0031s0031, mapoly0032s0009, mapoly0034s0066, mapoly0049s0104, mapoly0051s0101, mapoly0057s0109, mapoly0058s0042, mapoly0062s0076, mapoly0064s0052, mapoly0065s0037,
mapoly0065s0065, mapoly0072s0005, mapoly0074s0056, mapoly0078s0022, mapoly0102s0033, mapoly0115s0051, mapoly0141s0007, mapoly0151s0020, mapoly0157s0015, mapoly0162s0018, mapoly0162s0019, mapoly0177s0003, mapoly0252s0007, yp_009479692.1, yp_009479695.1, yp_009479696.1, yp_009479699.1

Small ribosomal subunit proteome (35):
mapoly0001s0053, mapoly0002s0143, mapoly0002s0206, mapoly0002s0283, mapoly0010s0113, mapoly0011s0195, mapoly0012s0096, mapoly0019s0020, mapoly0019s0147, mapoly0031s0174, mapoly0032s0020, mapoly0043s0004, mapoly0046s0093, mapoly0051s0114, mapoly0055s0102, mapoly0055s0103, mapoly0065s0028, mapoly0087s0037, mapoly0090s0044, mapoly0094s0061, mapoly0098s0036, mapoly0128s0026, mapoly0157s0025, mapoly0164s0021, mapoly0179s0002,
mapoly0187s0001, yp_009479681.1, yp_009479682.1, yp_009479691.1, yp_009479693.1, yp_009479697.1, yp_009479700.1, yp_009479701.1, yp_009479733.1, yp_009479736.1

Proteins (1):
mapoly0026s0141

TRNA import system (1):
mapoly0083s0018

MapMan bin: Protein biosynthesis > organelle machinery > mitochondrial ribosome biogenesis
Identifier: 17.6.1
Parent bin: Protein biosynthesis > organelle machinery
Child terms with annotated genes: Protein biosynthesis > organelle machinery > mitochondrial ribosome biogenesis > mitochondrial ribosome docking (1); Protein biosynthesis > organelle machinery > mitochondrial ribosome biogenesis > large ribosomal subunit proteome (42); Protein biosynthesis > organelle machinery > mitochondrial ribosome biogenesis > small ribosomal subunit proteome (35); Protein biosynthesis > organelle machinery > mitochondrial ribosome biogenesis > mitochondrial ribosome-associated proteins (1); Protein biosynthesis > organelle machinery > mitochondrial ribosome biogenesis > mitochondrial tRNA import system (1)
